N-acetylmuramate degradation in Flavobacterium urocaniciphilum

Class: Amino-sugar metabolism. Proteins placed by automatic annotation (unreviewed entries).

Member: N-acetylmuramic acid 6-phosphate etherase (EC 4.2.1.126). Genes: murQ (SAMN05444005_105132, A0A1H9CWU5)
  N-acetyl-D-muramate 6-phosphate + H2O = N-acetyl-D-glucosamine 6-phosphate + (R)-lactate [RHEA:26410]
